A KEGG organism pathway
Organism: Haemophilus parahaemolyticus (Prokaryotes > Bacteria > other Gammaproteobacteria > Haemophilus)
Derived from the reference map by orthology, which does not show that the pathway is active here.

## Reactions
- UDP-N-acetyl-alpha-D-glucosamine => UDP-N-acetyl-3-(1-carboxyvinyl)-D-glucosamine. Phosphoenolpyruvate + UDP-N-acetyl-alpha-D-glucosamine <=> UDP-N-acetyl-3-(1-carboxyvinyl)-D-glucosamine + Orthophosphate (R00660, EC 2.5.1.7). Catalysed by UDP-N-acetylglucosamine 1-carboxyvinyltransferase: murA (E5Q53_07650).
- UDP-N-acetyl-3-(1-carboxyvinyl)-D-glucosamine => UDP-N-acetylmuramate. UDP-N-acetylmuramate + NAD+ <=> UDP-N-acetyl-3-(1-carboxyvinyl)-D-glucosamine + NADH + H+ (R03191, EC 1.3.1.98). Catalysed by UDP-N-acetylmuramate dehydrogenase: murB (E5Q53_06885).
- UDP-N-acetylmuramate => UDP-N-acetylmuramoyl-L-alanine. ATP + UDP-N-acetylmuramate + L-Alanine <=> ADP + Orthophosphate + UDP-N-acetylmuramoyl-L-alanine (R03193, EC 6.3.2.8). Catalysed by UDP-N-acetylmuramate--alanine ligase: murC (E5Q53_04410).
- UDP-N-acetylmuramoyl-L-alanine => UDP-N-acetylmuramoyl-L-alanyl-D-glutamate. ATP + UDP-N-acetylmuramoyl-L-alanine + D-Glutamate <=> ADP + Orthophosphate + UDP-N-acetylmuramoyl-L-alanyl-D-glutamate (R02783, EC 6.3.2.9). Catalysed by UDP-N-acetylmuramoylalanine--D-glutamate ligase: murD (E5Q53_04425).
- UDP-N-acetylmuramoyl-L-alanyl-gamma-D-glutamyl-L-lysine + D-Alanyl-D-alanine => UDPMurNAc(oyl-L-Ala-D-gamma-Glu-L-Lys-D-Ala-D-Ala). ATP + UDP-N-acetylmuramoyl-L-alanyl-gamma-D-glutamyl-L-lysine + D-Alanyl-D-alanine <=> ADP + Orthophosphate + UDPMurNAc(oyl-L-Ala-D-gamma-Glu-L-Lys-D-Ala-D-Ala) (R04573, EC 6.3.2.10). Catalysed by UDP-N-acetylmuramoyl-tripeptide--D-alanyl-D-alanine ligase: murF (E5Q53_04435).
- UDPMurNAc(oyl-L-Ala-D-gamma-Glu-L-Lys-D-Ala-D-Ala) + di-trans,poly-cis-Undecaprenyl phosphate => MurAc(oyl-L-Ala-D-gamma-Glu-L-Lys-D-Ala-D-Ala)-diphospho-undecaprenol. UDPMurNAc(oyl-L-Ala-D-gamma-Glu-L-Lys-D-Ala-D-Ala) + di-trans,poly-cis-Undecaprenyl phosphate <=> UMP + MurAc(oyl-L-Ala-D-gamma-Glu-L-Lys-D-Ala-D-Ala)-diphospho-undecaprenol (R05629, EC 2.7.8.13). Catalysed by phospho-N-acetylmuramoyl-pentapeptide-transferase: mraY (E5Q53_04430).
- MurAc(oyl-L-Ala-D-gamma-Glu-L-Lys-D-Ala-D-Ala)-diphospho-undecaprenol => Undecaprenyl-diphospho-N-acetylmuramoyl-(N-acetylglucosamine)-L-alanyl-gamma-D-glutamyl-L-lysyl-D-alanyl-D-alanine. MurAc(oyl-L-Ala-D-gamma-Glu-L-Lys-D-Ala-D-Ala)-diphospho-undecaprenol + UDP-N-acetyl-alpha-D-glucosamine <=> Undecaprenyl-diphospho-N-acetylmuramoyl-(N-acetylglucosamine)-L-alanyl-gamma-D-glutamyl-L-lysyl-D-alanyl-D-alanine + UDP (R05662, EC 2.4.1.227). Catalysed by UDP-N-acetylglucosamine--N-acetylmuramyl-(pentapeptide) pyrophosphoryl-undecaprenol N-acetylglucosamine transferase: murG (E5Q53_04415).
- UDP-N-acetylmuramoyl-L-alanyl-D-glutamate => UDP-N-acetylmuramoyl-L-alanyl-gamma-D-glutamyl-meso-2,6-diaminopimelate. ATP + UDP-N-acetylmuramoyl-L-alanyl-D-glutamate + meso-2,6-Diaminoheptanedioate <=> ADP + Orthophosphate + UDP-N-acetylmuramoyl-L-alanyl-gamma-D-glutamyl-meso-2,6-diaminopimelate (R02788, EC 6.3.2.13). Catalysed by UDP-N-acetylmuramoyl-L-alanyl-D-glutamate--2,6-diaminopimelate ligase: murE (E5Q53_04445).
- UDP-N-acetylmuramoyl-L-alanyl-gamma-D-glutamyl-meso-2,6-diaminopimelate + D-Alanyl-D-alanine => UDP-N-acetylmuramoyl-L-alanyl-D-glutamyl-6-carboxy-L-lysyl-D-alanyl-D-alanine. ATP + UDP-N-acetylmuramoyl-L-alanyl-gamma-D-glutamyl-meso-2,6-diaminopimelate + D-Alanyl-D-alanine <=> ADP + Orthophosphate + UDP-N-acetylmuramoyl-L-alanyl-D-glutamyl-6-carboxy-L-lysyl-D-alanyl-D-alanine (R04617, EC 6.3.2.10). Catalysed by UDP-N-acetylmuramoyl-tripeptide--D-alanyl-D-alanine ligase: murF.
- UDP-N-acetylmuramoyl-L-alanyl-D-glutamyl-6-carboxy-L-lysyl-D-alanyl-D-alanine + di-trans,poly-cis-Undecaprenyl phosphate => Undecaprenyl-diphospho-N-acetylmuramoyl-L-alanyl-D-glutamyl-meso-2,6-diaminopimeloyl-D-alanyl-D-alanine. UDP-N-acetylmuramoyl-L-alanyl-D-glutamyl-6-carboxy-L-lysyl-D-alanyl-D-alanine + di-trans,poly-cis-Undecaprenyl phosphate <=> UMP + Undecaprenyl-diphospho-N-acetylmuramoyl-L-alanyl-D-glutamyl-meso-2,6-diaminopimeloyl-D-alanyl-D-alanine (R05630, EC 2.7.8.13). Catalysed by phospho-N-acetylmuramoyl-pentapeptide-transferase: mraY.
- Undecaprenyl-diphospho-N-acetylmuramoyl-L-alanyl-D-glutamyl-meso-2,6-diaminopimeloyl-D-alanyl-D-alanine => Undecaprenyl-diphospho-N-acetylmuramoyl-(N-acetylglucosamine)-L-alanyl-D-glutamyl-meso-2,6-diaminopimeloyl-D-alanyl-D-alanine. Undecaprenyl-diphospho-N-acetylmuramoyl-L-alanyl-D-glutamyl-meso-2,6-diaminopimeloyl-D-alanyl-D-alanine + UDP-N-acetyl-alpha-D-glucosamine <=> Undecaprenyl-diphospho-N-acetylmuramoyl-(N-acetylglucosamine)-L-alanyl-D-glutamyl-meso-2,6-diaminopimeloyl-D-alanyl-D-alanine + UDP (R05032, EC 2.4.1.227). Catalysed by UDP-N-acetylglucosamine--N-acetylmuramyl-(pentapeptide) pyrophosphoryl-undecaprenol N-acetylglucosamine transferase: murG.
- UDP-N-acetyl-3-(1-carboxyvinyl)-D-glucosamine => UDP-N-acetylmuramate. UDP-N-acetylmuramate + NADP+ <=> UDP-N-acetyl-3-(1-carboxyvinyl)-D-glucosamine + NADPH + H+ (R03192, EC 1.3.1.98). Catalysed by UDP-N-acetylmuramate dehydrogenase: murB.
- D-Alanine <=> D-Alanyl-D-alanine. ATP + 2 D-Alanine <=> ADP + Orthophosphate + D-Alanyl-D-alanine (R01150, EC 6.3.2.4). Catalysed by D-alanine-D-alanine ligase: E5Q53_04405.
- trans,trans-Farnesyl diphosphate => di-trans,poly-cis-Undecaprenyl diphosphate. trans,trans-Farnesyl diphosphate + 8 Isopentenyl diphosphate <=> di-trans,poly-cis-Undecaprenyl diphosphate + 8 Diphosphate (R06447, EC 2.5.1.31). Catalysed by undecaprenyl diphosphate synthase: uppS (E5Q53_07900).

## Other genes on the map
- mtgA (E5Q53_01565): monofunctional biosynthetic peptidoglycan transglycosylase [K03814; EC 2.4.99.28]
- E5Q53_08285: penicillin-binding protein 1A [K05366; EC 2.4.99.28, 3.4.16.4]
- mrcB (E5Q53_06530): penicillin-binding protein 1B [K05365; EC 2.4.99.28, 3.4.16.4]
- mrdA (E5Q53_05780): penicillin-binding protein 2 [K05515; EC 3.4.16.4]
- E5Q53_04450: cell division protein FtsI [K03587; EC 3.4.16.4]
- E5Q53_05795: D-alanyl-D-alanine carboxypeptidase [K07258; EC 3.4.16.4]

Name of this pathway: Peptidoglycan biosynthesis - Haemophilus parahaemolyticus
KEGG pathway hpaa00550
Class: Metabolism > Glycan biosynthesis and metabolism
